Organism: Panagrellus redivivus. Proteins placed by automatic annotation (unreviewed entries).

Other members. Genes: A0A7E4ULH5, A0A7E4W0K5

Pathway: L-lysine degradation via saccharopine pathway (amino-acid degradation) in Panagrellus redivivus.
